A KEGG organism pathway
Organism: Bradyrhizobium cosmicum (Prokaryotes > Bacteria > Alphaproteobacteria > Bradyrhizobium)
Genes are placed on KEGG's reference pathway by orthology. The organism may not use every step.

Genes:
S23_28700: RNA polymerase beta subunit [K03043; EC 2.7.7.6]
rpoC (S23_28710): DNA-directed RNA polymerase subunit beta' [K03046; EC 2.7.7.6]
rpoA (S23_29040): DNA-directed RNA polymerase subunit alpha [K03040; EC 2.7.7.6]
S23_31450: DNA-directed RNA polymerase subunit omega [K03060; EC 2.7.7.6]

Name of this pathway: RNA polymerase - Bradyrhizobium cosmicum
KEGG pathway brs03020
Class: Genetic Information Processing > Transcription
